Protein modification > phosphorylation > CMGC protein kinase superfamily > CK-II protein kinase heterodimer > catalytic subunit alpha
Saccharum spontaneum, MapMan bin assignment (PLAZA 5.0)

Identifier: 18.4.3.9.1
Parent bin: Protein modification > phosphorylation > CMGC protein kinase superfamily > CK-II protein kinase heterodimer

Genes assigned to this bin (9):
Sspon.01G0049430-1B, Sspon.01G0049430-2D, Sspon.01G0028760-1A, Sspon.02G0025720-3D, Sspon.02G0025720-2B, Sspon.01G0045720-1B, Sspon.01G0028760-2B, Sspon.02G0025720-1A, Sspon.01G0028760-3D
